D-alanine biosynthesis in Vulcaniibacterium tengchongense

Class: Amino-acid biosynthesis. Proteins placed by automatic annotation (unreviewed entries).

Sub-pathway: D-alanine from L-alanine
Step 1 of 1: alanine racemase (EC 5.1.1.1). Genes: EDC50_0777 (A0A3N4VEZ3)
  L-alanine = D-alanine [RHEA:20249]
